Organism: Candidatus Dadabacteria bacterium, genome GCA_014075295.1 (Other_Bacteria); 9 of 12 orthologous groups of one pathway present.

- AtpA, FoF1-type ATP synthase, alpha subunit (COG0056; EC 7.1.2.2): GKS04_01495 (QMU55864.1, 509 aa)
- AtpD, FoF1-type ATP synthase, beta subunit (COG0055; EC 7.1.2.2): GKS04_01505 (QMU55866.1, 467 aa)
- AtpG, FoF1-type ATP synthase, gamma subunit (COG0224; EC 7.1.2.2): GKS04_01500 (QMU55865.1, 292 aa)
- AtpH, FoF1-type ATP synthase, delta subunit (COG0712; EC 7.1.2.2): GKS04_01490 (QMU55863.1, 180 aa)
- AtpC, FoF1-type ATP synthase, epsilon subunit (COG0355; EC 7.1.2.2): GKS04_01510 (QMU55867.1, 138 aa)
- AtpB, FoF1-type ATP synthase, membrane subunit a (COG0356; EC 7.1.2.2): GKS04_00095 (QMU55603.1, 228 aa)
- AtpF, FoF1-type ATP synthase, membrane subunit b or b' (COG0711; EC 7.1.2.2): GKS04_01480 (QMU55861.1, 170 aa), GKS04_01485 (QMU55862.1, 186 aa)
- AtpE, FoF1-type ATP synthase, membrane subunit c/Archaeal/vacuolar-type H+-ATPase, subunit K (COG0636; EC 7.1.2.2): GKS04_00090 (QMU55602.1, 107 aa)
- AtpZ, FoF1-type ATP synthase AtpZ/Atp1/AtpQ subunit, putative Ca2+/Mg2+ transporter (COG5336; EC 7.1.2.2): GKS04_00105 (QMU55605.1, 64 aa)
Not found in this genome: AtpI (COG3312), Atp1 (COG5756), AtpR (COG5757)

Pathway or system: FoF1-type ATP synthase.
